L-serine biosynthesis in Gordonibacter massiliensis (ex Traore et al. 2017)

Class: Amino-acid biosynthesis. Proteins placed by automatic annotation (unreviewed entries).

Sub-pathway: L-serine from 3-phospho-D-glycerate
Step 1 of 3: phosphoglycerate dehydrogenase (EC 1.1.1.95); 2-oxoglutarate reductase (EC 1.1.1.399). Genes: H7313_07150 (A0A842JCD2), H7313_07435 (A0A842JH25)
  (2R)-3-phosphoglycerate + NAD(+) = 3-phosphooxypyruvate + NADH + H(+) [RHEA:12641]
  (R)-2-hydroxyglutarate + NAD(+) = 2-oxoglutarate + NADH + H(+) [RHEA:49612]
Step 2 of 3: phosphoserine transaminase (EC 2.6.1.52). Genes: serC (H7313_07395, A0A842JJ90)
  O-phospho-L-serine + 2-oxoglutarate = 3-phosphooxypyruvate + L-glutamate [RHEA:14329]
  4-(phosphooxy)-L-threonine + 2-oxoglutarate = (R)-3-hydroxy-2-oxo-4-phosphooxybutanoate + L-glutamate [RHEA:16573]
